Organism: Mus musculus (translated from human by orthology)

Regulation collected from pathway and interaction resources:
Rps6ka5 (Ribosomal protein S6 kinase alpha-5) activates [this gene product] [Cui2007, HPRD, HPRD-phos, Macrophage, NCI-PID, PhosphoPoint, PhosphoSite, REACH, Reactome, SIGNOR, SPIKE, SignaLink3, Sparser, Wang, iPTMnet, phosphoELM; PMID 20068231, 8663317, 11018520, 11909979, 11335727, 12414794, 8384217, 9016641, 18813292, 18794154, 28032861, 21109534, 9687510, 18988627, 23331499]
Rps6ka4 (Ribosomal protein S6 kinase alpha-4) activates [this gene product] [Cui2007, HPRD, HPRD-phos, Macrophage, NCI-PID, PhosphoPoint, PhosphoSite, SIGNOR, SignaLink3, Wang, iPTMnet, phosphoELM; PMID 20068231, 8663317, 11909979, 11018520, 11335727, 12414794, 8384217, 9016641, 18813292, 9687510, 20626350, 23331499]
Camk1 (Calcium/calmodulin-dependent protein kinase type 1) activates [this gene product] [HPRD, HPRD-phos, PhosphoPoint, PhosphoSite, SIGNOR, iPTMnet, phosphoELM; PMID 20068231, 8663317, 8384217, 11018520, 11335727, 11909979, 12414794, 9016641]
Camk2g (Calcium/calmodulin-dependent protein kinase type II subunit gamma) activates [this gene product] [HPRD, HPRD-phos, PhosphoPoint, PhosphoSite, SIGNOR, iPTMnet, phosphoELM; PMID 20068231, 8663317, 11018520, 11335727, 11909979, 12414794, 8384217, 9016641]
Prkaca (cAMP-dependent protein kinase catalytic subunit alpha) activates [this gene product] [HPRD, HPRD-phos, PhosphoSite, SIGNOR, iPTMnet, phosphoELM; PMID 20068231, 8663317, 9016641, 11018520, 11335727, 11909979, 12414794, 8384217]
Hipk2 (Homeodomain-interacting protein kinase 2) acts on [this gene product] [REACH, dbPTM, iPTMnet; PMID 20573984, 27308327, 27884605, 28032861, 18669648, 19690332, 20980392]
Csnk2a1 (Casein kinase II subunit alpha) activates (majority of sources) or inhibits [this gene product] [HPRD, HPRD-phos, Lit-BM-17, PhosphoPoint, PhosphoSite, SIGNOR, iPTMnet, phosphoELM; PMID 18452278, 18669648, 9685505, 20730097, 8663317, 8600455]
Csnk1a1 acts on [this gene product] [HPRD, PhosphoSite, iPTMnet, phosphoELM; PMID 20730097, 8414969, 8600455]
Smad4 (SMAD family member 4) activates [this gene product] [SignaLink3; PMID 10480932, 23331499]
Atm (Serine-protein kinase ATM) inhibits (majority of sources) or activates [this gene product] [REACH, SIGNOR, SPIKE, Sparser; PMID 20730097]
Atr acts on [this gene product] [SPIKE; PMID 17478428]
Csnk2a2 (Casein kinase II subunit alpha') acts on [this gene product] [HPRD, PhosphoPoint, PhosphoSite, phosphoELM; PMID 9685505]
Hnf1b (Hepatocyte nuclear factor 1-beta) activates [this gene product] [HPRD, SIGNOR, SPIKE; PMID 9671480]
Ppp2r5c (Serine/threonine-protein phosphatase 2A 56 kDa regulatory subunit gamma isoform) activates [this gene product] [SIGNOR; PMID 20730097]
Rps6ka3 (Ribosomal protein S6 kinase alpha-3) acts on [this gene product] [RLIMS-P, iPTMnet; PMID 21098035]
Signalling regulators without a cited paper, each activates [this gene product]: Mapk14, Prkab1 [Wang]
Ewsr1 induces transcription of [this gene product] [ExTRI, TRRUST; PMID 12527906, 9569031]
Pias3 (E3 SUMO-protein ligase PIAS3) induces transcription of [this gene product] [TRRUST; PMID 17565989]
Dephosphorylation at Ser36 by Ppp2r5c [SIGNOR; PMID 20730097]
Phosphorylation at Ser36 by Csnk2a1 [HPRD, KEA, PhosphoSite, SIGNOR, phosphoELM; PMID 18452278, 18669648, 9685505, 20730097]; Csnk2a2 [HPRD, KEA, PhosphoSite, SIGNOR, phosphoELM; PMID 9685505, 20730097]; Ppp2r5c [SIGNOR; PMID 20730097]; Csnk1a1 [HPRD, PhosphoSite, phosphoELM]
Dephosphorylation at Ser38 by Ppp2r5c [SIGNOR; PMID 20730097]
Phosphorylation at Ser38 by Csnk2a2 [SIGNOR; PMID 20730097]; Csnk2a1 [SIGNOR; PMID 20730097]; Ppp2r5c [SIGNOR; PMID 20730097]
Dephosphorylation at Ser41 by Ppp2r5c [SIGNOR; PMID 20730097]
Phosphorylation at Ser41 by Csnk2a2 [SIGNOR; PMID 20730097]; Csnk2a1 [PhosphoSite, SIGNOR; PMID 20730097]; Ppp2r5c [SIGNOR; PMID 20730097]; Csnk1a1 [PhosphoSite]
Dephosphorylation at Ser44 by Ppp2r5c [SIGNOR; PMID 20730097]
Phosphorylation at Ser44 by Csnk2a2 [SIGNOR; PMID 20730097]; Csnk2a1 [SIGNOR; PMID 20730097]; Ppp2r5c [SIGNOR; PMID 20730097]
Phosphorylation at Ser47 by Csnk2a1 [HPRD, PhosphoSite]; Csnk1a1 [HPRD, PhosphoSite]
Phosphorylation at Ser50 by Csnk2a1 [PhosphoSite]; Csnk1a1 [PhosphoSite]
Phosphorylation at Ser51 by Atm [REACH, SIGNOR, Sparser; PMID 20730097]; Csnk2a1 [PhosphoSite]; Csnk1a1 [PhosphoSite]
Phosphorylation at Ser63 by Rps6ka5 [HPRD, KEA, NCI-PID, PhosphoSite, REACH, Reactome, SIGNOR, Sparser, phosphoELM; PMID 20068231, 8663317, 11018520, 11335727, 11909979, 12414794, 8384217, 9016641, 21109534, 9687510]; Rps6ka4 [HPRD, KEA, NCI-PID, PhosphoSite, SIGNOR, phosphoELM; PMID 20068231, 8663317, 11018520, 11335727, 11909979, 12414794, 8384217, 9016641, 9687510]; Camk1 [HPRD, KEA, PhosphoSite, SIGNOR, phosphoELM; PMID 20068231, 8663317, 11018520, 11335727, 11909979, 12414794, 8384217, 9016641]; Prkaca [HPRD, KEA, PhosphoSite, SIGNOR, phosphoELM; PMID 20068231, 8663317, 11018520, 11335727, 11909979, 12414794, 8384217, 9016641]; Camk2g [HPRD, KEA, PhosphoSite, SIGNOR, phosphoELM; PMID 20068231, 8663317, 11018520, 11335727, 11909979, 12414794, 8384217, 9016641]; Csnk2a2 [SIGNOR; PMID 8663317]; Csnk2a1 [SIGNOR; PMID 8663317]; Cdk3 [SIGNOR; PMID 18794154]
Phosphorylation at Ser196 by Hipk2 [REACH, dbPTM; PMID 20573984, 27308327, 27884605, 28032861, 18669648, 19690332, 20980392]
Binding partners, no direction known: [this gene product] [DIP, HINT, HPRD, IntAct; PMID 21045134, 20102225, 9016641]; Brca1 [DIP, HPRD, Lit-BM-17, SPIKE; PMID 10945975, 16713569]; Creb1 [HINT, HPRD, IntAct; PMID 20102225, 25609649, 1655749, 8384217]; Crebbp [BioGRID, HPRD; PMID 20730097, 8663317]; Edf1 [HPRD, SPIKE; PMID 10567391, 17145710]

Target: Atf1
Identifier: P81269
Protein name: Cyclic AMP-dependent transcription factor ATF-1